Nutrient uptake > metal homeostasis > iron > chelation-based strategy uptake
Oryza brachyantha, MapMan bin assignment (PLAZA 5.0)

Identifier: 25.4.2.2
Parent bin: Nutrient uptake > metal homeostasis > iron
Child terms with annotated genes: Nutrient uptake > metal homeostasis > iron > chelation-based strategy uptake > phytosiderophore biosynthesis (6); Nutrient uptake > metal homeostasis > iron > chelation-based strategy uptake > ferric cation-chelator transporter (YSL) (19)

Nutrient uptake > metal homeostasis > iron > chelation-based strategy uptake > phytosiderophore biosynthesis (6):
- LOC102719654 (deoxymugineic acid synthase 1)
- LOC102711499 (nicotianamine aminotransferase 1-like)
- OB03G24590
- OB07G32580
- LOC102718661 (2'-deoxymugineic-acid 2'-dioxygenase-like)
- LOC102699669 (nicotianamine synthase 1)

Nutrient uptake > metal homeostasis > iron > chelation-based strategy uptake > ferric cation-chelator transporter (YSL) (19):
- LOC102715989 (probable metal-nicotianamine transporter YSL18)
- LOC102712722 (probable metal-nicotianamine transporter YSL11)
- OB04G17830
- OB04G27330
- OB04G17820
- OB08G18170
- OB05G17830
- OB04G26250
- LOC102704590 (probable metal-nicotianamine transporter YSL8)
- LOC102716406 (probable metal-nicotianamine transporter YSL10)
- LOC102706352 (probable metal-nicotianamine transporter YSL7)
- LOC102702260 (metal-nicotianamine transporter YSL2)
- OB05G17910
- OB01G18960
- LOC102712441 (probable metal-nicotianamine transporter YSL12)
- LOC102719107 (probable metal-nicotianamine transporter YSL9)
- LOC102711431 (probable metal-nicotianamine transporter YSL3)
- OB02G33340
- OB02G32420
